Organism: Canis familiaris

Inferred computationally, by protein orthology, from the curated human pathway; names of forms and residue numbers follow that pathway's proteins.

Steps (the source gives no order):

Step 1: NEIL3 recognizes and binds to 5-guanidinohydantoin (Gh) in telomeric DNA
Reaction: NEIL3 + Gh-Telomeric DNA:Shelterin => NEIL3:Gh-Telomeric DNA:Shelterin
Location: nucleoplasm
Where:
  Gh-Telomeric DNA:Shelterin = complex of Gh-Telomeric DNA, Shelterin complex, POT1, Nucleosome
  Gh-Telomeric DNA = complex of ligated C-strand Okazaki fragment, Ghost homologue of Gh-Telomeric G-strand
  Shelterin complex = complex of 2 TERF2IP, TERF1 homodimer, POT1, TINF2, ACD, TERF2 homodimer
  TERF1 homodimer = complex of 2 TERF1
  TERF2 homodimer = complex of 2 TERF2
  Nucleosome = complex of 2 Homologues of HIST3H3, 2 Histone H2A, 2 LOC119867697, 2 Histone H2B
  Homologues of HIST3H3 = any of H3C4(2-136), LOC119877881
  Histone H2A = any of A0A8I3Q3X7, A0A8I3NZV6, H2AC4, HIST1H2AD homologue H2AC16, H2AC6, HIST2H2AC homologue A0A8I3NGV0, H2AJ, H2AZ2, H2AX
  Histone H2B = any of Homologues of HIST3H2BB, Homologues of HIST1H2BA, LOC119877882, A0A8I3NWA6, HIST1H2BH homologue H2BC15, HIST1H2BO, HIST2H2BE homologue H2BC21, H2BC3
  Homologues of HIST3H2BB = any of HIST3H2BB homologue H2BC26, HIST3H2BB
  Homologues of HIST1H2BA = any of H2BC2
  NEIL3:Gh-Telomeric DNA:Shelterin = complex of NEIL3, Gh-Telomeric DNA:Shelterin
References, PMID: 28854357
Leads on, in another pathway, to: NEIL3 cleaves 5-guanidinohydantoin (Gh) from damaged telomeric DNA

Step 2: OGG1beta translocates to mitochondria
Reaction: OGG1(1-424) [cytosol] => OGG1(1-424) [mitochondrial matrix]
References, PMID: 10233168

Members (29): A0A8I3NGV0, A0A8I3NWA6, A0A8I3NZV6, A0A8I3Q3X7, ACD, H2AC16, H2AC4, H2AC6, H2AJ, H2AX, H2AZ2, H2BC10, H2BC15, H2BC2, H2BC21, H2BC26, H2BC27, H2BC3, H3C4, LOC119867697, LOC119877881, LOC119877882, NEIL3, OGG1, POT1, TERF1, TERF2, TERF2IP, TINF2

These steps make up the pathway: Recognition and association of DNA glycosylase with site containing an affected purine
Reactome R-CFA-110330; GO: depurination (GO:0045007)

Part of: Depurination

References, PMID: 9724657, 8900285